Thiamine diphosphate biosynthesis in Seriola lalandi dorsalis

Class: Cofactor biosynthesis. Proteins placed by automatic annotation (unreviewed entries).

Sub-pathway: thiamine diphosphate from thiamine
Step 1 of 1. Genes: ENSSLDG00000010302.1 (A0A3B4XA29)
  thiamine + UTP = thiamine diphosphate + UMP + H(+) [RHEA:79423]
